# beta-Alanine metabolism - Phlebotomus papatasi
KEGG pathway ppap00410
Organism: Phlebotomus papatasi (Eukaryotes > Animals > Insects > Diptera)
Derived from the reference map by orthology, which does not show that the pathway is active here.
Only part of this genome's gene assignments is listed here.
Class: Metabolism > Metabolism of other amino acids

Malonate semialdehyde pathway, propanoyl-CoA => acetyl-CoA (module M00013, complete in this genome)
(1) Propanoyl-CoA <=> Propenoyl-CoA. Electron-transferring flavoprotein + Propanoyl-CoA <=> Reduced electron-transferring flavoprotein + Propenoyl-CoA (R04432, EC 1.3.8.1). Catalysed by butyryl-CoA dehydrogenase: 129806122.
(2) Propenoyl-CoA <=> 3-Hydroxypropionyl-CoA. 3-Hydroxypropionyl-CoA <=> Propenoyl-CoA + H2O (R03045, EC 4.2.1.17). Catalysed by enoyl-CoA hydratase: Echs1 (129802237); enoyl-CoA hydratase / long-chain 3-hydroxyacyl-CoA dehydrogenase: Mtpalpha (129806535).
(3) 3-Hydroxypropionyl-CoA <=> 3-Hydroxypropanoate. 3-Hydroxypropanoate + CoA <=> 3-Hydroxypropionyl-CoA + H2O (R03158, EC 3.1.2.4). Catalysed by 3-hydroxyisobutyryl-CoA hydrolase: Hibch (129809919).
(4) 3-Hydroxypropanoate <=> 3-Oxopropanoate. 3-Hydroxypropanoate + NAD+ <=> 3-Oxopropanoate + NADH + H+ (R01608, EC 1.1.1.59). Catalysed by 3-hydroxyisobutyrate/3-hydroxypropionate dehydrogenase: 129800569.
(5) 3-Oxopropanoate => Acetyl-CoA. 3-Oxopropanoate + CoA + NAD+ <=> Acetyl-CoA + CO2 + NADH + H+ (R00705, EC 1.2.1.18, 1.2.1.27). Catalysed by malonate-semialdehyde dehydrogenase (acetylating) / methylmalonate-semialdehyde dehydrogenase: 129809544. Alternatively: 3-Oxopropanoate + CoA + NADP+ <=> Acetyl-CoA + CO2 + NADPH + H+ (R00706, EC 1.2.1.18). Catalysed by malonate-semialdehyde dehydrogenase (acetylating) / methylmalonate-semialdehyde dehydrogenase: 129809544.

Further reactions
beta-Alanine <=> 3-Oxopropanoate. beta-Alanine + 2-Oxoglutarate <=> 3-Oxopropanoate + L-Glutamate (R00908, EC 2.6.1.19). Catalysed by 4-aminobutyrate aminotransferase / (S)-3-amino-2-methylpropionate transaminase: Gabat (129804466).
Carnosine => beta-Alanine + L-Histidine. Carnosine + H2O <=> beta-Alanine + L-Histidine (R01166, EC 3.4.13.18). Catalysed by cytosolic nonspecific dipeptidase: Cndp2 (129801840).
L-Aspartate => beta-Alanine. L-Aspartate <=> beta-Alanine + CO2 (R00489, EC 4.1.1.15). Catalysed by glutamate decarboxylase: Gad1 (129804462).
5,6-Dihydrouracil <=> 3-Ureidopropionate. 5,6-Dihydrouracil + H2O <=> 3-Ureidopropionate (R02269, EC 3.5.2.2). Catalysed by dihydropyrimidinase: CRMP (129810457).
3-Ureidopropionate <=> beta-Alanine. 3-Ureidopropionate + H2O <=> beta-Alanine + CO2 + Ammonia (R00905, EC 3.5.1.6). Catalysed by beta-ureidopropionase: 129804550.
3-Aminopropanal => beta-Alanine. 3-Aminopropanal + NAD+ + H2O <=> beta-Alanine + NADH + H+ (R00904, EC 1.2.1.3). Catalysed by aldehyde dehydrogenase family 7 member A1: Aldh7A1 (129805765).
4-Aminobutyraldehyde => 4-Aminobutanoate. 4-Aminobutyraldehyde + NAD+ + H2O <=> 4-Aminobutanoate + NADH + H+ (R02549, EC 1.2.1.3). Catalysed by aldehyde dehydrogenase family 7 member A1: Aldh7A1.

Modules complete in this genome
Malonate semialdehyde pathway, propanoyl-CoA => acetyl-CoA (M00013)
